# Pantothenate and CoA biosynthesis - Vibrio astriarenae
KEGG pathway vas00770
Organism: Vibrio astriarenae (Prokaryotes > Bacteria > other Gammaproteobacteria > Vibrio)
Genes are placed on KEGG's reference pathway by orthology. The organism may not use every step.
Class: Metabolism > Metabolism of cofactors and vitamins

Coenzyme A biosynthesis, pantothenate => CoA (module M00120, complete in this genome):
1. Pantothenate => D-4'-Phosphopantothenate. ATP + Pantothenate <=> ADP + D-4'-Phosphopantothenate (R03018, EC 2.7.1.33). Catalysed by type I pantothenate kinase: GT360_13205.
2. D-4'-Phosphopantothenate => (R)-4'-Phosphopantothenoyl-L-cysteine. CTP + D-4'-Phosphopantothenate + L-Cysteine <=> CMP + Diphosphate + (R)-4'-Phosphopantothenoyl-L-cysteine (R04231, EC 6.3.2.5). Catalysed by phosphopantothenoylcysteine decarboxylase / phosphopantothenate---cysteine ligase: coaBC (GT360_01100).
3. (R)-4'-Phosphopantothenoyl-L-cysteine => Pantetheine 4'-phosphate. (R)-4'-Phosphopantothenoyl-L-cysteine <=> Pantetheine 4'-phosphate + CO2 (R03269, EC 4.1.1.36). Catalysed by phosphopantothenoylcysteine decarboxylase / phosphopantothenate---cysteine ligase: coaBC.
4. Pantetheine 4'-phosphate <=> Dephospho-CoA. ATP + Pantetheine 4'-phosphate <=> Diphosphate + Dephospho-CoA (R03035, EC 2.7.7.3). Catalysed by pantetheine-phosphate adenylyltransferase: coaD (GT360_13650).
5. Dephospho-CoA => CoA. ATP + Dephospho-CoA <=> ADP + CoA (R00130, EC 2.7.1.24). Catalysed by dephospho-CoA kinase: coaE (GT360_12165).

Pantothenate biosynthesis, valine/L-aspartate => pantothenate (module M00119, partly present):
1. L-Valine <=> 3-Methyl-2-oxobutanoic acid. L-Valine + 2-Oxoglutarate <=> 3-Methyl-2-oxobutanoic acid + L-Glutamate (R01214, EC 2.6.1.42). Catalysed by branched-chain amino acid aminotransferase: ilvE (GT360_00270).
2. 3-Methyl-2-oxobutanoic acid => 2-Dehydropantoate. 5,10-Methylenetetrahydrofolate + 3-Methyl-2-oxobutanoic acid + H2O <=> Tetrahydrofolate + 2-Dehydropantoate (R01226, EC 2.1.2.11). Catalysed by 3-methyl-2-oxobutanoate hydroxymethyltransferase: panB (GT360_12030).
3. 2-Dehydropantoate <=> (R)-Pantoate. (R)-Pantoate + NADP+ <=> 2-Dehydropantoate + NADPH + H+ (R02472, EC 1.1.1.169). Catalysed by 2-dehydropantoate 2-reductase: panE (GT360_03485).
4. New starting compound: L-Aspartate => beta-Alanine. L-Aspartate <=> beta-Alanine + CO2 (R00489, EC 4.1.1.11). Catalysed by aspartate 1-decarboxylase: panP (GT360_09230).
5. (R)-Pantoate + beta-Alanine => Pantothenate. ATP + (R)-Pantoate + beta-Alanine <=> AMP + Diphosphate + Pantothenate (R02473, EC 6.3.2.1). Catalysed by pantoate--beta-alanine ligase: panC (GT360_12035).

Further reactions:
Pantetheine 4'-phosphate <=> Dephospho-CoA. Dephospho-CoA + H2O <=> Pantetheine 4'-phosphate + AMP (R03036, EC 3.6.1.9). Catalysed by nucleoside triphosphate diphosphatase: mazG (GT360_02625).
CoA + Apo-[acyl-carrier protein] => Acyl-carrier protein + Adenosine 3',5'-bisphosphate. CoA + Apo-[acyl-carrier protein] <=> Adenosine 3',5'-bisphosphate + Acyl-carrier protein (R01625, EC 2.7.8.7). Catalysed by holo-[acyl-carrier protein] synthase: GT360_02605.
Acyl-carrier protein => Pantetheine 4'-phosphate + Apo-[acyl-carrier protein]. Acyl-carrier protein + H2O <=> Pantetheine 4'-phosphate + Apo-[acyl-carrier protein] (R01623, EC 3.1.4.14). Catalysed by acyl carrier protein phosphodiesterase: GT360_18600.
Pyruvate => (S)-2-Acetolactate. (S)-2-Acetolactate + CO2 <=> 2 Pyruvate (R00226, EC 2.2.1.6). Catalysed by acetolactate synthase I/II/III large subunit: GT360_00280, GT360_02475; acetolactate synthase I/III small subunit: ilvN (GT360_02480); acetolactate synthase II small subunit: ilvM (GT360_00275).
(S)-2-Acetolactate => (R)-2,3-Dihydroxy-3-methylbutanoate. (R)-2,3-Dihydroxy-3-methylbutanoate + NADP+ <=> (S)-2-Acetolactate + NADPH + H+ (R04439, EC 1.1.1.86). Catalysed by ketol-acid reductoisomerase: ilvC (GT360_14300).
(R)-2,3-Dihydroxy-3-methylbutanoate => 3-Methyl-2-oxobutanoic acid. (R)-2,3-Dihydroxy-3-methylbutanoate <=> 3-Methyl-2-oxobutanoic acid + H2O (R04441, EC 4.2.1.9). Catalysed by dihydroxy-acid dehydratase: ilvD (GT360_00265).
Pantetheine => Pantetheine 4'-phosphate. ATP + Pantetheine <=> ADP + Pantetheine 4'-phosphate (R02971, EC 2.7.1.33). Catalysed by type I pantothenate kinase: GT360_13205.
N-((R)-Pantothenoyl)-L-cysteine => (R)-4'-Phosphopantothenoyl-L-cysteine. ATP + N-((R)-Pantothenoyl)-L-cysteine <=> ADP + (R)-4'-Phosphopantothenoyl-L-cysteine (R04391, EC 2.7.1.33). Catalysed by type I pantothenate kinase: GT360_13205.

Modules complete in this genome:
Valine/isoleucine biosynthesis, pyruvate => valine / 2-oxobutanoate => isoleucine (M00019)
Coenzyme A biosynthesis, pantothenate => CoA (M00120)
